Organism: Rattus norvegicus (translated from human by orthology)
Evidence: text mining, prediction, high-throughput screens or automatic expansion of pathway diagrams; not curated as such by hand

Text-mined or predicted regulation:
- Transcription factors without a cited paper, each regulates transcription of [this gene product]: A0A8I5ZMQ8, A6IHU9, Foxp1, Gata2, Prdm14, Tfap2c [PAZAR, DoRothEA confidence D]; A6JMJ5 [HOCOMOCO, JASPAR, ReMap, DoRothEA confidence C]; Ep300, Taf7 [ENCODE-distal]; Esr2 [ReMap, DoRothEA confidence D]; Fos [ENCODE-proximal, PAZAR, DoRothEA confidence D]

Target: Usp53
Identifier: D3ZYY9